Ascorbate and aldarate metabolism - Papilio xuthus (Asian swallowtail)
KEGG pathway pxu00053
Organism: Papilio xuthus (Asian swallowtail) (Eukaryotes > Animals > Insects > Lepidoptera)
The steps and any description are KEGG's general ones. This genome's genes are matched to them by orthology.
Class: Metabolism > Carbohydrate metabolism

[Ascorbate biosynthesis, animals, glucose-1P => ascorbate (module M00129, partly present)]
(1) D-Glucose 1-phosphate => UDP-glucose. UTP + D-Glucose 1-phosphate <=> Diphosphate + UDP-glucose (R00289, EC 2.7.7.9). Catalysed by UTP--glucose-1-phosphate uridylyltransferase: UGP (106122151).
(2) UDP-glucose => UDP-glucuronate. UDP-glucose + H2O + 2 NAD+ <=> UDP-glucuronate + 2 NADH + 2 H+ (R00286, EC 1.1.1.22). Catalysed by UDPglucose 6-dehydrogenase: sgl (106122875).
(3) UDP-glucuronate <=> beta-D-Glucuronoside. UDP-glucuronate + ROH <=> UDP + beta-D-Glucuronoside (R01383, EC 2.4.1.17). Catalysed by glucuronosyltransferase: UGT39B1 (106115586), 106116505, 106116615, 106116705, 106116706, 106116707, 106116774, 106116877, 106118498, 106118502, 106118538, 106118561, 106118565, 106118570, 106118572, 106118665, 106118666, 106118681, 106118703, 106118711, Ugt2 (106119999), UGT47A1 (106120259), UGT44A1 (106121595), 106121736, 106121737, 106121739, 106121842, 106122850, 106125966, UGT46A2 (106126500), 106128218, UGT48C1 (106128260).
(4) beta-D-Glucuronoside => D-Glucuronate. H2O + beta-D-Glucuronoside <=> D-Glucuronate + Alcohol (R01478, EC 3.2.1.31). Catalysed by beta-glucuronidase: 106115856.
(5) D-Glucuronate <=> L-Gulonate. L-Gulonate + NADP+ <=> D-Glucuronate + NADPH + H+ (R01481, EC 1.1.1.2). Catalysed by alcohol dehydrogenase (NADP+): 106120256, 106120365.
(6) L-Gulonate <=> L-Gulono-1,4-lactone. L-Gulono-1,4-lactone + H2O <=> L-Gulonate (R02933, EC 3.1.1.17). Catalysed by gluconolactonase: 106116518, 106116761, 106116767, 106116864.
(7) L-Gulono-1,4-lactone => Ascorbate. Reaction R03184 then R00647 or R10053. No gene is listed for this step.

[Further reactions]
- myo-Inositol => D-Glucuronate. myo-Inositol + Oxygen <=> D-Glucuronate + H2O (R01184, EC 1.13.99.1). Catalysed by inositol oxygenase: 106117746, 106117747.
- UDP-glucuronate => D-Glucuronate. UDP-glucuronate + H2O <=> UDP + D-Glucuronate (R08615, EC 2.4.1.17). Catalysed by glucuronosyltransferase: UGT39B1, 106116505, 106116615, 106116705, 106116706, 106116707, 106116774, 106116877, 106118498, 106118502, 106118538, 106118561, 106118565, 106118570, 106118572, 106118665, 106118666, 106118681, 106118703, 106118711, Ugt2, UGT47A1, UGT44A1, 106121736, 106121737, 106121739, 106121842, 106122850, 106125966, UGT46A2, 106128218, UGT48C1.
- D-Glucuronolactone <=> D-Glucarate. D-Glucuronolactone + NAD+ + 2 H2O <=> D-Glucarate + NADH + H+ (R02957, EC 1.2.1.3). Catalysed by aldehyde dehydrogenase (NAD+): 106114189, 106115672, 106115993, 106115999, Aldh (106119464), 106125995, 106126004; aldehyde dehydrogenase family 7 member A1: Aldh7A1 (106127152).
- 2,5-Dioxopentanoate <=> 2-Oxoglutarate. 2,5-Dioxopentanoate + NADP+ + H2O <=> 2-Oxoglutarate + NADPH + H+ (R00264, EC 1.2.1.3). Catalysed by aldehyde dehydrogenase (NAD+): 106114189, 106115672, 106115993, 106115999, Aldh, 106125995, 106126004.
